Organism: Hoyosella altamirensis. Proteins placed by automatic annotation (unreviewed entries).

Sub-pathway: CoA from (R)-pantothenate
Step 1 of 5: pantothenate kinase (EC 2.7.1.33). Genes: coaA (FHU29_000470, A0A839RIS6), coaX (FHU29_002225, A0A839RNZ6)
  (R)-pantothenate + ATP = (R)-4'-phosphopantothenate + ADP + H(+) [RHEA:16373]
Step 3 of 5: phosphopantothenoylcysteine decarboxylase (EC 4.1.1.36); phosphopantothenate--cysteine ligase (CTP) (EC 6.3.2.5). Genes: coaBC (FHU29_004406, A0A839RUK5)
  N-[(R)-4-phosphopantothenoyl]-L-cysteine + H(+) = (R)-4'-phosphopantetheine + CO2 [RHEA:16793]
  (R)-4'-phosphopantothenate + L-cysteine + CTP = N-[(R)-4-phosphopantothenoyl]-L-cysteine + CMP + diphosphate + H(+) [RHEA:19397]
Step 4 of 5: pantetheine-phosphate adenylyltransferase (EC 2.7.7.3). Genes: coaD (FHU29_000702, A0A839RJ62)
  (R)-4'-phosphopantetheine + ATP + H(+) = 3'-dephospho-CoA + diphosphate [RHEA:19801]
Step 5 of 5: dephospho-CoA kinase (EC 2.7.1.24). Genes: coaE (FHU29_003172, A0A839RRX8)
  3'-dephospho-CoA + ATP = ADP + CoA + H(+) [RHEA:18245]

Pathway: coenzyme A biosynthesis (cofactor biosynthesis) in Hoyosella altamirensis.
